Entner-Doudoroff pathway in Aliirhizobium wenxiniae

Class: Carbohydrate metabolism. Proteins placed by automatic annotation (unreviewed entries).

Member: phosphogluconate dehydratase (EC 4.2.1.12). Genes: edd (HNQ72_002533, A0A7X0CZT1)
  6-phospho-D-gluconate = 2-dehydro-3-deoxy-6-phospho-D-gluconate + H2O [RHEA:17277]
